Organism: Rattus norvegicus (translated from human by orthology)
Evidence: text mining, prediction, high-throughput screens or automatic expansion of pathway diagrams; not curated as such by hand

Text-mined or predicted regulation:
- Transcription factors without a cited paper, each regulates transcription of [this gene product]: A0A8I5ZMQ8 [ENCODE-distal, PAZAR, DoRothEA confidence D]; E2f4 [ARACNe-GTEx, PAZAR, DoRothEA confidence D]; Egr1, Ets1, Tfap2c [PAZAR, DoRothEA confidence D]; Mitf [HOCOMOCO, PAZAR, DoRothEA confidence C]

Target: A6HD88
Identifier: A6HD88